A KEGG organism pathway
Organism: Pectobacterium wasabiae (Prokaryotes > Bacteria > Enterobacteria > Pectobacterium)
Genes are placed on KEGG's reference pathway by orthology. The organism may not use every step.

[Reaction sequence 1]
Step 1: GTP => 2,5-Diamino-6-(5-phospho-D-ribosylamino)pyrimidin-4(3H)-one. GTP + 4 H2O <=> Formate + 2,5-Diamino-6-(5-phospho-D-ribosylamino)pyrimidin-4(3H)-one + 2 Orthophosphate (R00425, EC 3.5.4.25). Catalysed by GTP cyclohydrolase II: A7983_20630.
Step 2: 2,5-Diamino-6-(5-phospho-D-ribosylamino)pyrimidin-4(3H)-one => 5-Amino-6-(5'-phosphoribosylamino)uracil. 2,5-Diamino-6-(5-phospho-D-ribosylamino)pyrimidin-4(3H)-one + H2O <=> 5-Amino-6-(5'-phosphoribosylamino)uracil + Ammonia (R03459, EC 3.5.4.26). Catalysed by diaminohydroxyphosphoribosylaminopyrimidine deaminase / 5-amino-6-(5-phosphoribosylamino)uracil reductase: A7983_14265.
Step 3: 5-Amino-6-(5'-phosphoribosylamino)uracil => 5-Amino-6-(5'-phospho-D-ribitylamino)uracil. 5-Amino-6-(5'-phospho-D-ribitylamino)uracil + NADP+ <=> 5-Amino-6-(5'-phosphoribosylamino)uracil + NADPH + H+ (R03458, EC 1.1.1.193). Catalysed by diaminohydroxyphosphoribosylaminopyrimidine deaminase / 5-amino-6-(5-phosphoribosylamino)uracil reductase: A7983_14265.
Step 4: 5-Amino-6-(5'-phospho-D-ribitylamino)uracil => 5-Amino-6-(1-D-ribitylamino)uracil. 5-Amino-6-(5'-phospho-D-ribitylamino)uracil + H2O <=> 5-Amino-6-(1-D-ribitylamino)uracil + Orthophosphate (R07280, EC 3.1.3.104). Catalysed by FMN hydrolase / 5-amino-6-(5-phospho-D-ribitylamino)uracil phosphatase: A7983_05935.
Step 5: New starting compound: D-Ribulose 5-phosphate => L-3,4-Dihydroxybutan-2-one 4-phosphate. D-Ribulose 5-phosphate <=> L-3,4-Dihydroxybutan-2-one 4-phosphate + Formate (R07281, EC 4.1.99.12). Catalysed by 3,4-dihydroxy 2-butanone 4-phosphate synthase: A7983_12385.
Step 6: 5-Amino-6-(1-D-ribitylamino)uracil + L-3,4-Dihydroxybutan-2-one 4-phosphate => 6,7-Dimethyl-8-(D-ribityl)lumazine. 5-Amino-6-(1-D-ribitylamino)uracil + L-3,4-Dihydroxybutan-2-one 4-phosphate <=> 6,7-Dimethyl-8-(D-ribityl)lumazine + 2 H2O + Orthophosphate (R04457, EC 2.5.1.78). Catalysed by 6,7-dimethyl-8-ribityllumazine synthase: A7983_14270.
Step 7: 6,7-Dimethyl-8-(D-ribityl)lumazine => Riboflavin. 2 6,7-Dimethyl-8-(D-ribityl)lumazine <=> Riboflavin + 5-Amino-6-(1-D-ribitylamino)uracil (R00066, EC 2.5.1.9). Catalysed by riboflavin synthase: A7983_20730.
Step 8: Riboflavin => FMN. ATP + Riboflavin <=> ADP + FMN (R00549, EC 2.7.1.26). Catalysed by riboflavin kinase / FMN adenylyltransferase: A7983_04310.
Step 9: FMN => FAD. ATP + FMN <=> Diphosphate + FAD (R00161, EC 2.7.7.2). Catalysed by riboflavin kinase / FMN adenylyltransferase: A7983_04310.

[Further reactions]
* FMN => Riboflavin. FMN + H2O <=> Riboflavin + Orthophosphate (R00548, EC 3.1.3.102, 3.1.3.2). Catalysed by 4-phytase / acid phosphatase: A7983_06065; FMN hydrolase / 5-amino-6-(5-phospho-D-ribitylamino)uracil phosphatase: A7983_05935.
* Riboflavin => Reduced riboflavin. Reduced riboflavin + NADP+ <=> Riboflavin + NADPH + H+ (R05707, EC 1.5.1.41). Catalysed by NAD(P)H-flavin reductase: A7983_09225.
* FMN => Reduced FMN. Reduced FMN + NAD+ <=> FMN + NADH + H+ (R05705, EC 1.5.1.39, 1.5.1.41). Catalysed by NAD(P)H-flavin reductase: A7983_09225; FMN reductase [NAD(P)H]: A7983_09905.
* Dimethylallyl phosphate + Reduced FMN => Prenylated FMNH2. Dimethylallyl phosphate + Reduced FMN <=> Prenylated FMNH2 + Orthophosphate (R11225, EC 2.5.1.129). Catalysed by flavin prenyltransferase: A7983_00995.
* FMN => Reduced FMN. Reduced FMN + NADP+ <=> FMN + NADPH + H+ (R05706, EC 1.5.1.39). Catalysed by FMN reductase [NAD(P)H]: A7983_09905.
* Riboflavin => Reduced riboflavin. Reduced riboflavin + NAD+ <=> Riboflavin + NADH + H+ (R09750, EC 1.5.1.41). Catalysed by NAD(P)H-flavin reductase: A7983_09225.
* Dimethylallyl diphosphate => Dimethylallyl phosphate. Dimethylallyl diphosphate + H2O <=> Dimethylallyl phosphate + Orthophosphate (R12896, EC 3.6.1.-). Catalysed by ADP-ribose diphosphatase: nudF (A7983_09775); phosphatase NudJ: A7983_18240.
* Prenol => Dimethylallyl phosphate. Prenol + ATP <=> Dimethylallyl phosphate + ADP (R12897, EC 2.7.1.-). Catalysed by hydroxyethylthiazole kinase: A7983_01770.

The pathway described above: Riboflavin metabolism - Pectobacterium wasabiae
KEGG pathway pws00740
Class: Metabolism > Metabolism of cofactors and vitamins

[Modules complete in this genome]
* Riboflavin biosynthesis, plants and bacteria, GTP => riboflavin/FMN/FAD (M00125)
